Sphingolipid metabolism in Hebeloma cylindrosporum

Class: Lipid metabolism. Proteins placed by automatic annotation (unreviewed entries).

Other members. Genes: M413DRAFT_439540 (A0A0C3CGI3), M413DRAFT_62041 (A0A0C3CHP9)
